A KEGG organism pathway
Organism: Shinella oryzae (Prokaryotes > Bacteria > Alphaproteobacteria > Shinella)
The steps and any description are KEGG's general ones. This genome's genes are matched to them by orthology.
Only part of this genome's gene assignments is listed here.

[Genes]
* pnp (K6301_01285): polyribonucleotide nucleotidyltransferase [K00962; EC 2.7.7.8]
* ruvC (K6301_11555): crossover junction endodeoxyribonuclease RuvC [K01159; EC 3.1.21.10]
* dnaG (K6301_09885): DNA primase [K02316; EC 2.7.7.101]
* polA (K6301_00480): DNA polymerase I [K02335; EC 2.7.7.7]
* dnaE (K6301_05535): DNA polymerase III subunit alpha [K02337; EC 2.7.7.7]
* dnaN (K6301_16090): DNA polymerase III subunit beta [K02338; EC 2.7.7.7]
* holA (K6301_14860): DNA polymerase III subunit delta [K02340; EC 2.7.7.7]
* dnaQ (K6301_14925): DNA polymerase III subunit epsilon [K02342; EC 2.7.7.7]
* K6301_01210: DNA polymerase III subunit gamma/tau [K02343; EC 2.7.7.7]
* ruvB (K6301_11535): holliday junction DNA helicase RuvB [K03551; EC 5.6.2.4]
* recA (K6301_07865): recombination protein RecA [K03553]
* recO (K6301_04445): DNA repair protein RecO (recombination protein O) [K03584]
* recF (K6301_00545): DNA replication and repair protein RecF [K03629]
* recN (K6301_09210): DNA repair protein RecN (Recombination protein N) [K03631]
* recQ (K6301_09880): ATP-dependent DNA helicase RecQ [K03654; EC 5.6.2.4]
* recG (K6301_06610): ATP-dependent DNA helicase RecG [K03655; EC 5.6.2.4]
* recR (K6301_01225): recombination protein RecR [K06187]
* recJ (K6301_06735): single-stranded-DNA-specific exonuclease [K07462; EC 3.1.-.-]
* addA (K6301_15070): ATP-dependent helicase/nuclease subunit A [K16898; EC 5.6.2.4, 3.1.-.-]
* addB (K6301_15075): ATP-dependent helicase/nuclease subunit B [K16899; EC 5.6.2.4, 3.1.-.-]

Name of this pathway: Homologous recombination - Shinella oryzae
KEGG pathway soj03440
Class: Genetic Information Processing > Replication and repair

Homologous recombination (HR) is essential for the accurate repair of DNA double-strand breaks (DSBs), potentially lethal lesions. HR takes place in the late S-G2 phase of the cell cycle and involves the generation of a single-stranded region of DNA, followed by strand invasion, formation of a Holliday junction, DNA synthesis using the intact strand as a template, branch migration and resolution. It is investigated that RecA/Rad51 family proteins play a central role. The breast cancer susceptibility protein Brca2 and the RecQ helicase BLM (Bloom syndrome mutated) are tumor suppressors that maintain genome integrity, at least in part, through HR.
